(R)-pantothenate biosynthesis in Candidatus Protofrankia datiscae

Class: Cofactor biosynthesis. Proteins placed by automatic annotation (unreviewed entries).

Sub-pathway: (R)-pantoate from 3-methyl-2-oxobutanoate
Step 1 of 2: 3-methyl-2-oxobutanoate hydroxymethyltransferase (EC 2.1.2.11). Genes: panB (FsymDg_3237, F8AZ74)
  (6R)-5,10-methylene-5,6,7,8-tetrahydrofolate + 3-methyl-2-oxobutanoate + H2O = 2-dehydropantoate + (6S)-5,6,7,8-tetrahydrofolate [RHEA:11824]

Sub-pathway: beta-alanine from L-aspartate
Step 1 of 1: aspartate 1-decarboxylase (EC 4.1.1.11). Genes: panD (FsymDg_4391, F8AZB5)
  L-aspartate + H(+) = beta-alanine + CO2 [RHEA:19497]

Sub-pathway: (R)-pantothenate from (R)-pantoate and beta-alanine
Step 1 of 1: pantoate--beta-alanine ligase (AMP-forming) (EC 6.3.2.1). Genes: panC (FsymDg_4390, F8AZB4)
  (R)-pantoate + beta-alanine + ATP = (R)-pantothenate + AMP + diphosphate + H(+) [RHEA:10912]
